# Stk25
Organism: Rattus norvegicus (translated from human by orthology)
Modification: phosphorylation

Substrates and sites (the sources may list a subunit or partner of the modifying enzyme):
Ccm2: Ser393 [PhosphoSite, SIGNOR; PMID 22782892]
Sav1: Thr26 [REACH, SIGNOR; PMID 32292165]
Stk25: Thr174 [HPRD, KEA, PhosphoSite; PMID 15037601, 18452278]
Ywhaz: Ser58 [HPRD, KEA, PhosphoSite, REACH, phosphoELM; PMID 15037601, 21081103]